Organism: Aspergillus steynii IBT 23096. Proteins placed by automatic annotation (unreviewed entries).

Sub-pathway: L-leucine from 3-methyl-2-oxobutanoate
Step 2 of 4: 3-isopropylmalate dehydratase (EC 4.2.1.33). Genes: P170DRAFT_437662 (A0A2I2G511)
  (2R,3S)-3-isopropylmalate = (2S)-2-isopropylmalate [RHEA:32287]
Step 3 of 4: 3-isopropylmalate dehydrogenase (EC 1.1.1.85). Genes: P170DRAFT_407608 (A0A2I2G7L8), P170DRAFT_404800 (A0A2I2GB25)
  (2R,3S)-3-isopropylmalate + NAD(+) = 4-methyl-2-oxopentanoate + CO2 + NADH [RHEA:32271]

Pathway: L-leucine biosynthesis (amino-acid biosynthesis) in Aspergillus steynii IBT 23096.
